MapMan bin: Amino acid metabolism > amino acid racemization > PLP-independent amino acid racemase
Species: Ceratophyllum demersum
Database: MapMan bin assignment (PLAZA 5.0)
Identifier: 4.3.2
Parent bin: Amino acid metabolism > amino acid racemization

Genes assigned to this bin (1):
- CDE02G0368
